Organism: Scandinavium goeteborgense CCUG 66741, genome GCF_003935895.2 (Gammaproteobacteria); 2 of 2 orthologous groups of one pathway present.

- AdhE, Succinate-semialdehyde dehydrogenase (COG1012; EC 1.2.1.16): A8O29_RS01275 (WP_125354687.1, 512 aa), A8O29_RS02950 (WP_125352511.1, 484 aa), A8O29_RS04180 (WP_125353252.1, 471 aa), A8O29_RS08290 (WP_125351983.1, 495 aa), A8O29_RS09995 (WP_125353220.1, 891 aa), A8O29_RS11430 (WP_174081429.1, 462 aa), A8O29_RS12055 (WP_125352276.1, 474 aa), A8O29_RS12240 (WP_125352213.1, 479 aa), A8O29_RS12335 (WP_174081320.1, 679 aa), A8O29_RS12365 (WP_125354003.1, 499 aa), A8O29_RS13625 (WP_125354817.1, 492 aa)
- PutA, Proline dehydrogenase (COG0506; EC 1.5.5.2): A8O29_RS14575 (WP_125352583.1, 1320 aa)

Pathway or system: Proline degradation.
